Cofactor and Prosthetic Group Biosynthesis in Ochrovirga pacifica S85
Subsystem of EMBL GEMs Ochrovirga pacifica S85, a genome-scale metabolic model of Ochrovirga pacifica S85. It holds 116 reactions and 90 genes.
The model file names no subsystems; reactions are grouped by the subsystem or pathway that their identifiers have in BiGG, VMH, KEGG or MetaCyc, so a group may be only a fragment of its pathway.

1. 4-amino-4-deoxychorismate synthase (ADCS), EC 2.6.1.85
   Chorismate + L-Glutamine → 4-amino-4-deoxychorismate + L-Glutamate  (cytosol)

2. 4-aminobenzoate synthase (ADCL), EC 4.1.3.38
   4-amino-4-deoxychorismate → 4-Aminobenzoate + H+ + Pyruvate  (cytosol)
   Genes: WP_010136683.1

3. Dihydropteroate synthase (DHPS2), EC 2.5.1.15
   4-Aminobenzoate + 6-hydroxymethyl-dihydropterin pyrophosphate → Dihydropteroate + Diphosphate  (cytosol)
   Genes: WP_010135267.1

4. Dihydrofolate synthase (DHFS), EC 6.3.2.17
   ATP + Dihydropteroate + L-Glutamate → ADP + 7,8-Dihydrofolate + H+ + Phosphate  (cytosol)
   Genes: WP_010136886.1

5. Dihydrofolate reductase (DHFR), EC 1.5.1.3
   7,8-Dihydrofolate + H+ + NADPH ⇌ NADP+ + 5,6,7,8-Tetrahydrofolate  (cytosol)
   Genes: WP_010133944.1

6. 1-deoxy-D-xylulose 5-phosphate synthase (DXPS), EC 2.2.1.7
   Glyceraldehyde 3-phosphate + H+ + Pyruvate → CO2 + 1-deoxy-D-xylulose 5-phosphate  (cytosol)
   Genes: WP_010134345.1

7. Pyridoxine 5'-phosphate synthase (PDX5PS)
   1-deoxy-D-xylulose 5-phosphate + NAD+ + O-Phospho-4-hydroxy-L-threonine → CO2 + H+ + 2 H2O + NADH + Pyridoxine 5'-phosphate + Phosphate  (cytosol)
   Genes: WP_033194580.1 or (WP_010134386.1 and WP_033194580.1)

8. Pyridoxine 5'-phosphate oxidase (PDX5POi), EC 1.4.3.5
   O2 + Pyridoxine 5'-phosphate → Hydrogen peroxide + Pyridoxal 5'-phosphate  (cytosol)
   Genes: WP_010136645.1

9. D-alanine transaminase (ALATA_D2)
   D-Alanine + Pyridoxal 5'-phosphate → Pyridoxamine 5'-phosphate + Pyruvate  (cytosol)
   Genes: WP_010135221.1

10. Hypothetical enyme (HYPOE), EC 3.1.3.74
   H2O + Pyridoxamine 5'-phosphate → Phosphate + Pyridoxamine  (cytosol)

11. Pyridoxamine 5'-phosphate oxidase (PYAM5PO), EC 1.4.3.5
   H2O + O2 + Pyridoxamine 5'-phosphate → Hydrogen peroxide + Ammonium + Pyridoxal 5'-phosphate  (cytosol)
   Genes: WP_010136645.1

12. Alanine transaminase (ALATA_L2)
   L-Alanine + Pyridoxal 5'-phosphate → Pyridoxamine 5'-phosphate + Pyruvate  (cytosol)
   Genes: WP_010135221.1

13. Pyridoxal 5-phosphate phosphatase (PYDXPP), EC 3.1.3.74
   H2O + Pyridoxal 5'-phosphate → Phosphate + Pyridoxal  (cytosol)
   Genes: WP_010135220.1

14. Pyridoxal kinase (PYDXK), EC 2.7.1.35
   ATP + Pyridoxal → ADP + H+ + Pyridoxal 5'-phosphate  (cytosol)

15. Pyridoxine 5-phosphate phosphatase (PDXPP), EC 3.1.3.74
   H2O + Pyridoxine 5'-phosphate → Phosphate + Pyridoxine  (cytosol)
   Genes: WP_010135220.1

16. Thiazole phosphate synthesis (THZPSN3)
   ATP + Dehydroglycine + 1-deoxy-D-xylulose 5-phosphate + H+ + IscS with bound sulfur + NADPH → 4-Methyl-5-(2-phosphoethyl)-thiazole + AMP + CO2 + 2 H2O + IscS sulfur acceptor protein + NADP+ + Diphosphate  (cytosol)

17. Thiamine-phosphate diphosphorylase (TMPPP), EC 2.5.1.3
   2-Methyl-4-amino-5-hydroxymethylpyrimidine diphosphate + 4-Methyl-5-(2-phosphoethyl)-thiazole + H+ → Diphosphate + Thiamin monophosphate  (cytosol)
   Genes: WP_010136904.1

18. Thiamine-phosphate kinase (TMPK), EC 2.7.4.16
   ATP + Thiamin monophosphate → ADP + Thiamine diphosphate  (cytosol)
   Genes: WP_010135742.1

19. 2-oxoglutarate decarboxylase (OXGDC2), EC 4.1.1.71
   2-Oxoglutarate + H+ + Thiamine diphosphate → CO2 + Succinate semialdehyde-thiamin diphosphate anion  (cytosol)

20. 2-succinyl-6-hydroxy-2,4-cyclohexadiene 1-carboxylate synthase (SHCHCS2)
   Isochorismate + Succinate semialdehyde-thiamin diphosphate anion → 2-Succinyl-6-hydroxy-2,4-cyclohexadiene-1-carboxylate + Pyruvate + Thiamine diphosphate  (cytosol)
   Genes: WP_010135010.1

21. O-succinylbenzoate-CoA synthase (SUCBZS), EC 4.2.1.113
   2-Succinyl-6-hydroxy-2,4-cyclohexadiene-1-carboxylate → H2O + O-Succinylbenzoate  (cytosol)
   Genes: WP_010135144.1

22. O-succinylbenzoate-CoA ligase (SUCBZL), EC 6.2.1.26
   ATP + CoA + O-Succinylbenzoate → AMP + Diphosphate + O-Succinylbenzoyl-CoA  (cytosol)
   Genes: WP_010135113.1

23. Naphthoate synthase (NPHS), EC 4.1.3.36
   O-Succinylbenzoyl-CoA → CoA + 1,4-Dihydroxy-2-naphthoate  (cytosol)
   Genes: WP_033194590.1

24. 1,4-dihydroxy-2-naphthoate octaprenyltransferase (DHNAOT)
   1,4-Dihydroxy-2-naphthoate + All-trans-Octaprenyl diphosphate → 2-Demethylmenaquinone 8 + CO2 + H+ + Diphosphate  (cytosol)
   Genes: WP_029489290.1

25. S-adenosylmethione:2-demethylmenaquinone methyltransferase (AMMQT8_2)
   2-Demethylmenaquinone 8 + S-Adenosyl-L-methionine → S-Adenosyl-L-homocysteine + H+ + Menaquinone 8  (cytosol)
   Genes: WP_010134372.1

26. 1,4-dihydroxy-2-naphthoate octaprenyltransferase (DHNAOT4), EC 2.5.1.74
   1,4-Dihydroxy-2-naphthoate + H+ + All-trans-Octaprenyl diphosphate → 2-Demethylmenaquinol 8 + CO2 + Diphosphate  (cytosol)
   Genes: WP_029489290.1

27. S-adenosylmethione:2-demthylmenaquinole methyltransferase (menaquinone 8) (AMMQLT8), EC 2.1.1.163
   2-Demethylmenaquinol 8 + S-Adenosyl-L-methionine → S-Adenosyl-L-homocysteine + H+ + Menaquinol 8  (cytosol)
   Genes: WP_010134372.1 or WP_010134551.1 or WP_010135024.1

28. ISC Cysteine desulfuration (ICYSDS)
   L-Cysteine + IscS sulfur acceptor protein → L-Alanine + IscS with bound sulfur  (cytosol)
   Genes: WP_010134670.1

29. Glutamyl-tRNA synthetase (GLUTRS), EC 6.1.1.24
   ATP + L-Glutamate + TRNA (Glu) → AMP + L-Glutamyl-tRNA(Glu) + Diphosphate  (cytosol)
   Genes: WP_010135499.1

30. Glutamyl-tRNA reductase (GLUTRR), EC 1.2.1.70
   L-Glutamyl-tRNA(Glu) + H+ + NADPH → L-Glutamate 1-semialdehyde + NADP+ + TRNA (Glu)  (cytosol)
   Genes: WP_033194760.1

31. Glutamate-1-semialdehyde aminotransferase (G1SAT), EC 5.4.3.8
   L-Glutamate 1-semialdehyde ⇌ 5-Amino-4-oxopentanoate  (cytosol)
   Genes: WP_010136823.1

32. Porphobilinogen synthase (PPBNGS), EC 4.2.1.24
   2 5-Amino-4-oxopentanoate → H+ + 2 H2O + Porphobilinogen  (cytosol)
   Genes: WP_010136822.1

33. Hydroxymethylbilane synthase (HMBS), EC 4.3.1.8
   H2O + 4 Porphobilinogen → Hydroxymethylbilane + 4 Ammonium  (cytosol)
   Genes: WP_010136820.1

34. Uroporphyrinogen-III synthase (UPP3S), EC 4.2.1.75
   Hydroxymethylbilane → H2O + Uroporphyrinogen III  (cytosol)
   Genes: WP_010136165.1

35. Uroporphyrinogen methyltransferase (UPP3MT), EC 2.1.1.107
   2 S-Adenosyl-L-methionine + Uroporphyrinogen III → 2 S-Adenosyl-L-homocysteine + Dihydrosirohydrochlorin + H+  (cytosol)
   Genes: WP_010136164.1 or WP_010136165.1

36. Sirohydrochlorin dehydrogenase (NAD) (SHCHD2), EC 1.3.1.76
   Dihydrosirohydrochlorin + NAD+ → H+ + NADH + Sirohydrochlorin  (cytosol)
   Genes: WP_010136164.1 or WP_010136165.1

37. Sirohydrochlorin ferrochelatase (SHCHF), EC 4.99.1.4
   Fe2+ + Sirohydrochlorin → 3 H+ + Siroheme  (cytosol)
   Genes: WP_010136164.1 or WP_010136165.1

38. Uroporphyrinogen decarboxylase (uroporphyrinogen III) (UPPDC1), EC 4.1.1.37
   4 H+ + Uroporphyrinogen III → 4 CO2 + Coproporphyrinogen III  (cytosol)
   Genes: WP_010136826.1

39. Coproporphyrinogen oxidase (O2 required) (CPPPGO), EC 1.3.3.3
   Coproporphyrinogen III + 2 H+ + O2 → 2 CO2 + 2 H2O + Protoporphyrinogen IX  (cytosol)
   Genes: WP_010136827.1 or WP_010136959.1

40. Protoporphyrinogen oxidase (aerobic) (PPPGO), EC 1.3.3.4
   1.5 O2 + Protoporphyrinogen IX → 3 H2O + Protoporphyrin  (cytosol)
   Genes: WP_010134475.1 or WP_010135949.1 or WP_010136693.1

41. Ferrochelatase (FCLT), EC 4.99.1.1
   Fe2+ + Protoporphyrin → 2 H+ + Protoheme  (cytosol)
   Genes: WP_029489482.1

42. Heme O synthase (HEMEOS), EC 2.5.1.-
   Farnesyl diphosphate + H2O + Protoheme → Heme O + Diphosphate  (cytosol)
   Genes: WP_050809662.1

43. Oxygen Independent coproporphyrinogen-III oxidase (CPPPGO2), EC 1.3.99.22
   2 S-Adenosyl-L-methionine + Coproporphyrinogen III → 2 CO2 + 2 5'-Deoxyadenosine + 2 L-Methionine + Protoporphyrinogen IX  (cytosol)
   Genes: WP_010136247.1

44. 5'-deoxyadenosine nuclosidase (5DOAN)
   5'-Deoxyadenosine + H2O → 5'-deoxyribose + Adenine  (cytosol)

45. O-Phospho-4-hydroxy-L-threonine:2-oxoglutarate aminotransferase (OHPBAT), EC 2.6.1.52
   L-Glutamate + 2-Oxo-3-hydroxy-4-phosphobutanoate ⇌ 2-Oxoglutarate + O-Phospho-4-hydroxy-L-threonine  (cytosol)
   Genes: WP_010134146.1

46. 4-Hydroxy-L-threonine synthase (4HTHRS), EC 4.2.3.1
   H2O + O-Phospho-4-hydroxy-L-threonine → 4-Hydroxy-L-threonine + Phosphate  (cytosol)
   Genes: WP_010136777.1

47. 4-Hydroxy-L-threonine kinase (4HTHRK), EC 2.7.1
   4-Hydroxy-L-threonine + ATP → ADP + H+ + O-Phospho-4-hydroxy-L-threonine  (cytosol)

48. 4-amino-2-methyl-5-phosphomethylpyrimidine synthetase (AMPMS)
   5-amino-1-(5-phospho-D-ribosyl)imidazole + H2O → 4-Amino-2-methyl-5-phosphomethylpyrimidine + 2 Formate + 4 H+  (cytosol)
   Genes: WP_010136899.1

49. Phosphomethylpyrimidine kinase (PMPK), EC 2.7.4.7
   4-Amino-2-methyl-5-phosphomethylpyrimidine + ATP → 2-Methyl-4-amino-5-hydroxymethylpyrimidine diphosphate + ADP  (cytosol)
   Genes: WP_050809661.1

50. 4-amino-2-methyl-5-phosphomethylpyrimidine synthetase (AMPMS2)
   5-amino-1-(5-phospho-D-ribosyl)imidazole + H2O + NAD+ → 4-Amino-2-methyl-5-phosphomethylpyrimidine + 2 Formate + 3 H+ + NADH  (cytosol)
   Genes: WP_010136899.1

51. Aspartate 1-decarboxylase (ASP1DC), EC 4.1.1.15
   L-Aspartate + H+ → Beta-Alanine + CO2  (cytosol)
   Genes: WP_010135559.1

52. Pantothenate synthase (PANTS), EC 6.3.2.1
   Beta-Alanine + ATP + (R)-Pantoate → AMP + H+ + (R)-Pantothenate + Diphosphate  (cytosol)
   Genes: WP_010135560.1

53. Pantothenate kinase (PNTK), EC 2.7.1.33
   ATP + (R)-Pantothenate → D-4'-Phosphopantothenate + ADP + H+  (cytosol)
   Genes: WP_010135291.1

54. Phosphopantothenate-cysteine ligase (PPNCL2), EC 6.3.2.5
   D-4'-Phosphopantothenate + CTP + L-Cysteine → N-((R)-4-Phosphopantothenoyl)-L-cysteine + CMP + H+ + Diphosphate  (cytosol)
   Genes: WP_010136672.1

55. Phosphopantothenoylcysteine decarboxylase (PPCDC), EC 4.1.1.36
   N-((R)-4-Phosphopantothenoyl)-L-cysteine + H+ → CO2 + Pantetheine 4'-phosphate  (cytosol)
   Genes: WP_010136672.1

56. Pantetheine-phosphate adenylyltransferase (PTPATi), EC 2.7.7.3
   ATP + H+ + Pantetheine 4'-phosphate → Dephospho-CoA + Diphosphate  (cytosol)
   Genes: WP_010135989.1

57. Dephospho-CoA kinase (DPCOAK), EC 2.7.1.24
   ATP + Dephospho-CoA → ADP + CoA + H+  (cytosol)
   Genes: WP_010135799.1

58. L-aspartate oxidase (ASPO6), EC 1.4.3.16
   L-Aspartate + O2 → H+ + Hydrogen peroxide + Iminoaspartate  (cytosol)

59. Quinolinate synthase (QULNS), EC 2.5.1.72
   Dihydroxyacetone phosphate + Iminoaspartate → 2 H2O + Phosphate + Quinolinate  (cytosol)
   Genes: WP_010136954.1

60. Nicotinate-nucleotide diphosphorylase (carboxylating) (NNDPR), EC 2.4.2.19
   2 H+ + 5-Phospho-alpha-D-ribose 1-diphosphate + Quinolinate → CO2 + Nicotinate D-ribonucleotide + Diphosphate  (cytosol)
   Genes: WP_010136567.1

61. Biotin synthase (ala-L producing) (BTS2)
   L-Cysteine + Dethiobiotin → L-Alanine + Biotin + 2 H+  (cytosol)
   Genes: WP_010135653.1

62. Biotin synthase (BTS3r), EC 2.8.1.6
   Dethiobiotin + 2 Sulfur ⇌ Biotin + Hydrogen sulfide  (cytosol)

63. Biotin synthase (BTS4), EC 2.8.1.6
   S-Adenosyl-L-methionine + Dethiobiotin + Sulfur → Biotin + 5'-Deoxyadenosine + H+ + L-Methionine  (cytosol)
   Genes: WP_010135653.1

64. 3,4-Dihydroxy-2-butanone-4-phosphate synthase (DB4PS), EC 4.1.99.12
   D-Ribulose 5-phosphate → 3,4-dihydroxy-2-butanone 4-phosphate + Formate + H+  (cytosol)
   Genes: WP_010135398.1

65. Riboflavin synthase (RBFSa), EC 2.5.1.78
   4-(1-D-Ribitylamino)-5-aminouracil + 3,4-dihydroxy-2-butanone 4-phosphate → 6,7-Dimethyl-8-(1-D-ribityl)lumazine + 2 H2O + Phosphate  (cytosol)
   Genes: WP_010134116.1 or (WP_010134116.1 and WP_010135061.1)

66. Riboflavin synthase (RBFSb), EC 2.5.1.9
   2 6,7-Dimethyl-8-(1-D-ribityl)lumazine → 4-(1-D-Ribitylamino)-5-aminouracil + Riboflavin  (cytosol)
   Genes: WP_010134116.1 or (WP_010134116.1 and WP_010135061.1)

67. Flavin reductase (FLVR), EC 1.5.1.41
   H+ + NADPH + Riboflavin → NADP+ + Reduced riboflavin  (cytosol)
   Genes: WP_010133870.1

68. Flavin reductase (NAD) (FLVRx), EC 1.5.1.41
   H+ + NADH + Riboflavin → NAD+ + Reduced riboflavin  (cytosol)
   Genes: WP_010133870.1

69. Riboflavin kinase (RBFK), EC 2.7.1.26
   ATP + Riboflavin → ADP + FMN + H+  (cytosol)
   Genes: WP_010135700.1

70. FMN adenylyltransferase (FMNAT), EC 2.7.7.2
   ATP + FMN + H+ → FAD + Diphosphate  (cytosol)
   Genes: WP_010135700.1

71. 2,3-dihydroxybenzoylserine hydrolase (DHBSH)
   2,3-dihydroxybenzoylserine + H2O → 2,3-Dihydroxybenzoate + L-Serine  (cytosol)

72. 2,3-dihydroxybenzoate adenylate synthase (DHBS), EC 2.7.7.58
   2,3-Dihydroxybenzoate + ATP + H+ → (2,3-Dihydroxybenzoyl)adenylate + Diphosphate  (cytosol)

73. Enterochelin synthase (ENTCS)
   3 (2,3-Dihydroxybenzoyl)adenylate + 3 L-seryl-AMP → 6 AMP + Enterochelin + 9 H+  (cytosol)

74. (L-seryl)adenylate synthase (SERASr)
   ATP + H+ + L-Serine ⇌ Diphosphate + L-seryl-AMP  (cytosol)

75. Erythrose 4-phosphate dehydrogenase (E4PD), EC 1.2.1.72
   D-Erythrose 4-phosphate + H2O + NAD+ ⇌ 4-Phospho-D-erythronate + 2 H+ + NADH  (cytosol)
   Genes: WP_010135637.1

76. Erythronate 4-phosphate (4per) dehydrogenase (PERD), EC 1.1.1.290
   4-Phospho-D-erythronate + NAD+ ⇌ H+ + NADH + 2-Oxo-3-hydroxy-4-phosphobutanoate  (cytosol)
   Genes: WP_010135756.1

77. GDP diphosphokinase (GDPDPK), EC 2.7.6.5
   ATP + GDP → AMP + H+ + Guanosine 3',5'-bis(diphosphate)  (cytosol)
   Genes: WP_010134822.1

78. Guanosine-3',5'-bis(diphosphate) 3'-diphosphatase (PPGPPDP), EC 3.1.7.2
   H2O + Guanosine 3',5'-bis(diphosphate) → GDP + Diphosphate  (cytosol)
   Genes: WP_010134822.1 or WP_010137049.1

79. Glutathione oxidoreductase (GTHOr), EC 1.8.1.7
   Oxidized glutathione + H+ + NADPH ⇌ 2 Reduced glutathione + NADP+  (cytosol)

80. Formaldehyde glutathione ligase (spontaneous) (FALGTHLs), EC 4.4.1.22
   Formaldehyde + Reduced glutathione ⇌ Hydroxymethylglutathione  (cytosol)
   Genes: none (spontaneous)

81. Formaldehyde dehydrogenase (FALDH2), EC 1.1.1, 1.1.1.284
   Hydroxymethylglutathione + NAD+ ⇌ S-Formylglutathione + H+ + NADH  (cytosol)
   Genes: WP_010136091.1

82. S-Formylglutathione hydralase (SFGTHi), EC 3.1.2.12
   S-Formylglutathione + H2O → Formate + Reduced glutathione + H+  (cytosol)
   Genes: WP_010136088.1

83. GTP cyclohydrolase I (GTPCI), EC 3.5.4.16
   GTP + H2O → 2-Amino-4-hydroxy-6-(erythro-1,2,3-trihydroxypropyl)dihydropteridine triphosphate + Formate + H+  (cytosol)
   Genes: WP_010135693.1 or WP_033194587.1

84. Dihydroneopterin triphosphate pyrophosphatase (DNTPPA), EC 3.6.1.67
   2-Amino-4-hydroxy-6-(erythro-1,2,3-trihydroxypropyl)dihydropteridine triphosphate + H2O → Dihydroneopterin monophosphate + H+ + Diphosphate  (cytosol)
   Genes: WP_010134519.1 or WP_033194535.1

85. Dihydroneopterin monophosphate dephosphorylase (DNMPPA), EC 3.6.1.-
   Dihydroneopterin monophosphate + H2O → Dihydroneopterin + Phosphate  (cytosol)
   Genes: WP_010134519.1 or WP_033194535.1

86. Dihydroneopterin aldolase reversible (DHNPA2r), EC 4.1.2.25
   Dihydroneopterin ⇌ 6-hydroxymethyl dihydropterin + Glycolaldehyde  (cytosol)
   Genes: WP_010134853.1 or WP_010136978.1

87. 6-hydroxymethyl-dihydropterin pyrophosphokinase (HPPK2), EC 2.7.6.3
   6-hydroxymethyl dihydropterin + ATP → 6-hydroxymethyl-dihydropterin pyrophosphate + AMP + H+  (cytosol)
   Genes: WP_010134882.1

88. GTP cyclohydrolase II (25drapp) (GTPCII2), EC 3.5.4.25
   GTP + 3 H2O → 2,5-Diamino-6-(ribosylamino)-4-(3H)-pyrimidinone 5'-phosphate + Formate + 2 H+ + Diphosphate  (cytosol)
   Genes: WP_010135398.1

89. Diaminohydroxyphosphoribosylaminopryrimidine deaminase (25drapp) (DHPPDA2), EC 3.5.4.26
   2,5-Diamino-6-(ribosylamino)-4-(3H)-pyrimidinone 5'-phosphate + H+ + H2O → 5-Amino-6-(5'-phosphoribosylamino)uracil + Ammonium  (cytosol)
   Genes: WP_010136691.1

90. 5-amino-6-(5-phosphoribosylamino)uracil reductase (APRAUR), EC 1.1.1.193
   5-Amino-6-(5'-phosphoribosylamino)uracil + H+ + NADPH → 5-Amino-6-(5'-phosphoribitylamino)uracil + NADP+  (cytosol)
   Genes: WP_010136691.1

91. Pyrimidine phosphatase (PMDPHT), EC 3.1.3.-
   5-Amino-6-(5'-phosphoribitylamino)uracil + H2O → 4-(1-D-Ribitylamino)-5-aminouracil + Phosphate  (cytosol)

92. GTP diphosphokinase (GTPDPK), EC 2.7.6.5
   ATP + GTP → AMP + Guanosine 3'-diphosphate 5'-triphosphate + H+  (cytosol)
   Genes: WP_010134822.1

93. Guanosine 3'-diphosphate 5'-triphosphate 3'-diphosphatase (GDPTPDP), EC 3.1.7.2
   Guanosine 3'-diphosphate 5'-triphosphate + H2O → GTP + Diphosphate  (cytosol)
   Genes: WP_010134822.1 or WP_010137049.1

94. Hydroxymethylpyrimidine kinase (ATP) (HMPK1), EC 2.7.1.49
   4-Amino-5-hydroxymethyl-2-methylpyrimidine + ATP → 4-Amino-2-methyl-5-phosphomethylpyrimidine + ADP + H+  (cytosol)
   Genes: WP_050809661.1

95. Isochorismate synthase (ICHORS), EC 5.4.4.2
   Chorismate ⇌ Isochorismate  (cytosol)
   Genes: WP_010134914.1

96. Isopentenyl-diphosphate D-isomerase (IPDDI), EC 5.3.3.2
   Isopentenyl diphosphate ⇌ Dimethylallyl diphosphate  (cytosol)
   Genes: WP_010135011.1 or WP_010135374.1

97. Dimethylallyltranstransferase (DMATT), EC 2.5.1.1
   Dimethylallyl diphosphate + Isopentenyl diphosphate → Geranyl diphosphate + Diphosphate  (cytosol)
   Genes: WP_010134414.1 or WP_010135078.1

98. Geranyltranstransferase (GRTT), EC 2.5.1.10
   Geranyl diphosphate + Isopentenyl diphosphate → Farnesyl diphosphate + Diphosphate  (cytosol)
   Genes: WP_010134414.1 or WP_010135078.1 or WP_010135957.1

99. Octaprenyl pyrophosphate synthase (OCTDPS), EC 2.5.1.90
   Farnesyl diphosphate + 5 Isopentenyl diphosphate → All-trans-Octaprenyl diphosphate + 5 Diphosphate  (cytosol)
   Genes: WP_010134414.1

100. Undecaprenyl diphosphate synthase (UDCPDPS), EC 2.5.1, 2.5.1.31, 2.5.1.
   Farnesyl diphosphate + 8 Isopentenyl diphosphate → 8 Diphosphate + Undecaprenyl diphosphate  (cytosol)
   Genes: WP_010134382.1

101. Lipoyl(octanoyl) transferase (LIPOCT)
   H+ + Octanoyl-ACP (n-C8:0ACP) → Acyl carrier protein + Octanoate (protein bound)  (cytosol)
   Genes: WP_010133954.1

102. Lipoate synthase (LIPOS)
   [4Fe-4S] iron-sulfur cluster + 2 S-Adenosyl-L-methionine + H+ + NAD+ + Octanoate (protein bound) → [2Fe-2S] iron-sulfur cluster + 2 5'-Deoxyadenosine + 2 Fe2+ + Lipoate (protein bound) + 2 L-Methionine + NADH  (cytosol)
   Genes: WP_010136255.1

103. Biotin synthase (BTS5)
   [2Fe-2S] iron-sulfur cluster + S-Adenosyl-L-methionine + Dethiobiotin → [2Fe-1S] desulfurated iron-sulfur cluster + Biotin + 5'-Deoxyadenosine + H+ + L-Methionine  (cytosol)
   Genes: WP_010135653.1

104. SUF [2Fe-2S] regeneration (S2FE2SR)
   [2Fe-1S] desulfurated iron-sulfur cluster + ATP + H2O + SufBCD scaffold complex + SufSE with bound sulfur → ADP + 5 H+ + Phosphate + SufBCD with bound [2Fe-2S] cluster + SufSE sulfur acceptor complex  (cytosol)
   Genes: WP_010134401.1 and WP_010134402.1 and WP_010134607.1 and WP_010135446.1 and WP_010135744.1

105. SUF [2Fe-2S] Synthesis II (S2FE2SS2)
   ATP + FADH2 + 2 Fe2+ + H2O + SufBCD with bound [2Fe-2S] cluster + 2 SufSE with bound sulfur → ADP + FAD + 7 H+ + Phosphate + SufBCD with two bound [2Fe-2S] clusters + 2 SufSE sulfur acceptor complex  (cytosol)

106. SUF [4Fe-4S] Reduction (S4FE4SR)
   FADH2 + 2 H+ + SufBCD with two bound [2Fe-2S] clusters → FAD + SufBCD with bound [4Fe-4S] cluster  (cytosol)
   Genes: WP_010134401.1 and WP_010134402.1 and WP_010135744.1

107. SUF [4Fe-4S] Transfer (S4FE4ST)
   4 H+ + SufBCD with bound [4Fe-4S] cluster → [4Fe-4S] iron-sulfur cluster + SufBCD scaffold complex  (cytosol)

108. SUF Cysteine desulfuration (SCYSDS)
   L-Cysteine + SufSE sulfur acceptor complex → L-Alanine + SufSE with bound sulfur  (cytosol)
   Genes: WP_010134607.1 and WP_010135446.1

109. 3-methyl-2-oxobutanoate hydroxymethyltransferase (MOHMT), EC 2.1.2.11
   3-Methyl-2-oxobutanoate + H2O + 5,10-Methylenetetrahydrofolate → 2-Dehydropantoate + 5,6,7,8-Tetrahydrofolate  (cytosol)
   Genes: WP_010135757.1

110. 2-dehydropantoate 2-reductase (DPR), EC 1.1.1.169
   2-Dehydropantoate + H+ + NADPH → NADP+ + (R)-Pantoate  (cytosol)
   Genes: WP_010134621.1

111. NAD diphosphatase (NADDP), EC 3.6.1.9
   H2O + NAD+ → AMP + 2 H+ + NMN  (cytosol)
   Genes: WP_010134735.1

112. Nicotinamide-nucleotide adenylyltransferase (NMNAT), EC 2.7.7.18
   ATP + H+ + NMN → NAD+ + Diphosphate  (cytosol)
   Genes: WP_010134650.1

113. NAD kinase (NADK), EC 2.7.1.23
   ATP + NAD+ → ADP + H+ + NADP+  (cytosol)
   Genes: WP_010134384.1

114. NAD synthase (nh3) (NADS1), EC 6.3.1.5
   ATP + Deamino-NAD+ + Ammonium → AMP + H+ + NAD+ + Diphosphate  (cytosol)
   Genes: WP_010134244.1

115. Ribosylnicotinamide kinase (RNMK), EC 2.7.1.22
   ATP + N Ribosylnicotinamide C11H15N2O5 → ADP + H+ + NMN  (cytosol)

116. Tyrosine lyase (TYRL), EC 4.1.99.19
   S-Adenosyl-L-methionine + NADPH + L-Tyrosine → P-Cresol + 5'-Deoxyadenosine + Dehydroglycine + H+ + L-Methionine + NADP+  (cytosol)
   Genes: WP_010136907.1